A KEGG organism pathway
Organism: Fusarium verticillioides (Eukaryotes > Fungi > Ascomycetes > Sordariomycetes)
The steps and any description are KEGG's general ones. This genome's genes are matched to them by orthology.

[Interactions and regulation (reference wiring, genes placed by orthology)]
- FVEG_02773 [iscS] activates FVEG_09565 [TST].
- FVEG_09565 [TST] activates FVEG_05997 [MOCS3].
- FVEG_02150 [CTU1] activates FVEG_07115 [CTU2].
- FVEG_02773 [iscS] activates FVEG_05997 [MOCS3].
- FVEG_07927 [URM1] activates FVEG_05997 [MOCS3] and FVEG_01986 [AHP1].
- FVEG_15014 [MOCS2B] binds FVEG_05997 [MOCS3] and FVEG_01391 [MOCS2A].

[Genes]
- FVEG_02773: cysteine desulfurase [K04487; EC 2.8.1.7]
- FVEG_09565: hypothetical protein [K01011; EC 2.8.1.1, 2.8.1.2]
- FVEG_07927: ubiquitin-like modifier 1 [K12161]
- FVEG_05997: hypothetical protein [K11996; EC 2.7.7.80, 2.8.1.11]
- FVEG_02150: hypothetical protein [K14168; EC 2.7.7.-]
- FVEG_07115: hypothetical protein [K14169]
- FVEG_01986: oxidoreductase [K14171; EC 1.11.1.24]
- FVEG_01391: hypothetical protein [K21232]
- FVEG_15014: molybdopterin synthase catalytic subunit [K03635; EC 2.8.1.12]
- FVEG_17707: hypothetical protein [K03639; EC 4.1.99.22]

Name of this pathway: Sulfur relay system - Fusarium verticillioides
KEGG pathway fvr04122
Class: Genetic Information Processing > Folding, sorting and degradation
